Glycolysis in Pedobacter jejuensis

Class: Carbohydrate degradation. Proteins placed by automatic annotation (unreviewed entries).

Sub-pathway: D-glyceraldehyde 3-phosphate and glycerone phosphate from D-glucose
Step 2 of 4: glucose-6-phosphate isomerase (EC 5.3.1.9). Genes: pgi (D7004_05220, A0A3N0BYS5)
  alpha-D-glucose 6-phosphate = beta-D-fructose 6-phosphate [RHEA:11816]
Step 3 of 4: 6-phosphofructokinase (EC 2.7.1.11). Genes: pfkA (D7004_17160, A0A3N0BPR8), pfkA (D7004_15320, A0A3N0BQ16)
  beta-D-fructose 6-phosphate + ATP = beta-D-fructose 1,6-bisphosphate + ADP + H(+) [RHEA:16109]
Step 4 of 4: fructose-bisphosphate aldolase (EC 4.1.2.13). Genes: D7004_07195 (A0A3N0BXU3), D7004_02200 (A0A3N0C1Y9)
  beta-D-fructose 1,6-bisphosphate = D-glyceraldehyde 3-phosphate + dihydroxyacetone phosphate [RHEA:14729]

Sub-pathway: D-glyceraldehyde 3-phosphate from glycerone phosphate
Step 1 of 1: triose-phosphate isomerase (EC 5.3.1.1). Genes: tpiA (D7004_00935, A0A3N0C2S8)
  D-glyceraldehyde 3-phosphate = dihydroxyacetone phosphate [RHEA:18585]

Sub-pathway: pyruvate from D-glyceraldehyde 3-phosphate
Step 2 of 5: phosphoglycerate kinase (EC 2.7.2.3). Genes: pgk (D7004_09255, A0A3N0BX50)
  (2R)-3-phosphoglycerate + ATP = (2R)-3-phospho-glyceroyl phosphate + ADP [RHEA:14801]
Step 3 of 5: phosphoglycerate mutase (2,3-diphosphoglycerate-dependent) (EC 5.4.2.11); phosphoglycerate mutase (2,3-diphosphoglycerate-independent) (EC 5.4.2.12). Genes: gpmI (D7004_06630, A0A3N0BXQ0)
  (2R)-2-phosphoglycerate = (2R)-3-phosphoglycerate [RHEA:15901]
Step 4 of 5: phosphopyruvate hydratase (EC 4.2.1.11). Genes: eno (D7004_15170, A0A3N0BQY8)
  (2R)-2-phosphoglycerate = phosphoenolpyruvate + H2O [RHEA:10164]
Step 5 of 5: pyruvate kinase (EC 2.7.1.40). Genes: pyk (D7004_05645, A0A3N0C089)
  pyruvate + ATP = phosphoenolpyruvate + ADP + H(+) [RHEA:18157]
